# Lipid metabolism > fatty acid biosynthesis > plastidial fatty acid synthase (ptFAS) system > elongation of exogenous fatty acid chains > medium-chain acyl-ACP synthetase

Organism: Marchantia polymorpha
Source: MapMan bin assignment (PLAZA 5.0)

Genes assigned to this bin (1):
- Mapoly0169s0028

Identifier: 5.1.4.6.1
Parent bin: Lipid metabolism > fatty acid biosynthesis > plastidial fatty acid synthase (ptFAS) system > elongation of exogenous fatty acid chains
